Lysine biosynthesis in Eubacterium ruminantium ATCC 17233
Subsystem of EMBL GEMs Eubacterium ruminantium ATCC 17233, a genome-scale metabolic model of Eubacterium ruminantium ATCC 17233. It holds 3 reactions and 2 genes.
The model file names no subsystems; reactions are grouped by the subsystem or pathway that their identifiers have in BiGG, VMH, KEGG or MetaCyc, so a group may be only a fragment of its pathway.

reaction | equation | compartment | EC | gene rule | PMID
L-2,3,4,5-tetrahydrodipicolinate N2-acetyltransferase | Acetyl-CoA + H2O + 2,3,4,5-Tetrahydrodipicolinate => Coenzyme A + N-Acetyl-L-2-amino-6-oxopimelate | cytosol | 2.3.1.89 | WP_078786778.1 | -
E N-acetyl-L,L-diaminopimelate aminotransferase | L-Glutamate + N-Acetyl-L-2-amino-6-oxopimelate <=> 2-Oxoglutarate + N6-Acetyl-LL-2,6-diaminoheptanedioate | cytosol | 2.6.1.- | WP_078786999.1 | -
N-acetyl-L,L-diaminopimelate deacetylase | H2O + N6-Acetyl-LL-2,6-diaminoheptanedioate <=> LL-2,6-Diaminoheptanedioate + Acetate | cytosol | 3.5.1.47 | - | -